Organism: Aspergillus novofumigatus IBT 16806. Proteins placed by automatic annotation (unreviewed entries).

Sub-pathway: AMP from IMP
Step 1 of 2: adenylosuccinate synthase (EC 6.3.4.4). Genes: P174DRAFT_441030 (A0A2I1C871)
  IMP + L-aspartate + GTP = N(6)-(1,2-dicarboxyethyl)-AMP + GDP + phosphate + 2 H(+) [RHEA:15753]
Step 2 of 2: adenylosuccinate lyase (EC 4.3.2.2). Genes: P174DRAFT_400035 (A0A2I1CMY6)
  N(6)-(1,2-dicarboxyethyl)-AMP = fumarate + AMP [RHEA:16853]
  (2S)-2-[5-amino-1-(5-phospho-beta-D-ribosyl)imidazole-4-carboxamido]succinate = 5-amino-1-(5-phospho-beta-D-ribosyl)imidazole-4-carboxamide + fumarate [RHEA:23920]

Pathway: AMP biosynthesis via de novo pathway (purine metabolism) in Aspergillus novofumigatus IBT 16806.
